Organism: Rhizobium aethiopicum. Proteins placed by automatic annotation (unreviewed entries).

Sub-pathway: isopentenyl diphosphate from 1-deoxy-D-xylulose 5-phosphate
Step 1 of 6: 1-deoxy-D-xylulose-5-phosphate reductoisomerase (EC 1.1.1.267). Genes: dxr (GGD53_001491, A0A7W6MES3)
  2-C-methyl-D-erythritol 4-phosphate + NADP(+) = 1-deoxy-D-xylulose 5-phosphate + NADPH + H(+) [RHEA:13717]
Step 3 of 6: 4-(cytidine 5'-diphospho)-2-C-methyl-D-erythritol kinase (EC 2.7.1.148). Genes: ispE (GGD53_006319, A0A7W6QEK3)
  4-CDP-2-C-methyl-D-erythritol + ATP = 4-CDP-2-C-methyl-D-erythritol 2-phosphate + ADP + H(+) [RHEA:18437]
Step 4 of 6: 2-C-methyl-D-erythritol 2,4-cyclodiphosphate synthase (EC 4.6.1.12); 2-C-methyl-D-erythritol 4-phosphate cytidylyltransferase (EC 2.7.7.60). Genes: ispDF (GGD53_002845, A0A7W6MIQ3)
  4-CDP-2-C-methyl-D-erythritol 2-phosphate = 2-C-methyl-D-erythritol 2,4-cyclic diphosphate + CMP [RHEA:23864]
  2-C-methyl-D-erythritol 4-phosphate + CTP + H(+) = 4-CDP-2-C-methyl-D-erythritol + diphosphate [RHEA:13429]
Step 5 of 6: (E)-4-hydroxy-3-methylbut-2-enyl-diphosphate synthase (flavodoxin) (EC 1.17.7.3). Genes: ispG (GGD53_001310, A0A7W6MEM6)
  (2E)-4-hydroxy-3-methylbut-2-enyl diphosphate + oxidized [flavodoxin] + H2O + 2 H(+) = 2-C-methyl-D-erythritol 2,4-cyclic diphosphate + reduced [flavodoxin] [RHEA:43604]
Step 6 of 6: 4-hydroxy-3-methylbut-2-enyl diphosphate reductase (EC 1.17.7.4). Genes: ispH (GGD53_003880, A0A7W6ML07)
  dimethylallyl diphosphate + 2 oxidized [2Fe-2S]-[ferredoxin] + H2O = (2E)-4-hydroxy-3-methylbut-2-enyl diphosphate + 2 reduced [2Fe-2S]-[ferredoxin] + 2 H(+) [RHEA:24825]
  isopentenyl diphosphate + 2 oxidized [2Fe-2S]-[ferredoxin] + H2O = (2E)-4-hydroxy-3-methylbut-2-enyl diphosphate + 2 reduced [2Fe-2S]-[ferredoxin] + 2 H(+) [RHEA:24488]

Pathway: isopentenyl diphosphate biosynthesis via DXP pathway (isoprenoid biosynthesis) in Rhizobium aethiopicum.
